Pathway: Tyrosine metabolism - Adhaeribacter swui
KEGG pathway aswu00350
Organism: Adhaeribacter swui (Prokaryotes > Bacteria > Bacteroidota > Adhaeribacter)
Genes are placed on KEGG's reference pathway by orthology. The organism may not use every step.
Class: Metabolism > Amino acid metabolism

## Reactions
L-Tyrosine <=> 3-(4-Hydroxyphenyl)pyruvate. L-Tyrosine + 2-Oxoglutarate <=> 3-(4-Hydroxyphenyl)pyruvate + L-Glutamate (R00734, EC 2.6.1.1, 2.6.1.9). Catalysed by aspartate aminotransferase: HUW51_03935, HUW51_18205; histidinol-phosphate aminotransferase: HUW51_09215, hisC (HUW51_21005).
4-Fumarylacetoacetate => Acetoacetate + Fumarate. Acetoacetate + Fumarate <=> 4-Fumarylacetoacetate + H2O (R01364, EC 3.7.1.2). Catalysed by fumarylacetoacetase: fahA (HUW51_23390).
Tyramine => 4-Hydroxyphenylacetaldehyde. Tyramine + H2O + Oxygen <=> 4-Hydroxyphenylacetaldehyde + Ammonia + Hydrogen peroxide (R02382, EC 1.4.3.4). Catalysed by monoamine oxidase: HUW51_09210, HUW51_19490.
Succinate semialdehyde => Succinate. Succinate semialdehyde + NAD+ + H2O <=> Succinate + NADH + H+ (R00713, EC 1.2.1.16). Catalysed by succinate-semialdehyde dehydrogenase / glutarate-semialdehyde dehydrogenase: HUW51_15535.
Succinate semialdehyde => Succinate. Succinate semialdehyde + NADP+ + H2O <=> Succinate + NADPH + H+ (R00714, EC 1.2.1.16, 1.2.1.79). Catalysed by succinate-semialdehyde dehydrogenase / glutarate-semialdehyde dehydrogenase: HUW51_15535.
Dopamine => 3,4-Dihydroxyphenylacetaldehyde. Dopamine + H2O + Oxygen <=> 3,4-Dihydroxyphenylacetaldehyde + Ammonia + Hydrogen peroxide (R04300, EC 1.4.3.4). Catalysed by monoamine oxidase: HUW51_09210, HUW51_19490.
3-Methoxytyramine => 3-Methoxy-4-hydroxyphenylacetaldehyde. 3-Methoxytyramine + H2O + Oxygen <=> 3-Methoxy-4-hydroxyphenylacetaldehyde + Hydrogen peroxide + Ammonia (R04890, EC 1.4.3.4). Catalysed by monoamine oxidase: HUW51_09210, HUW51_19490.
L-Noradrenaline => 3,4-Dihydroxymandelaldehyde. L-Noradrenaline + H2O + Oxygen <=> 3,4-Dihydroxymandelaldehyde + Ammonia + Hydrogen peroxide (R02532, EC 1.4.3.4). Catalysed by monoamine oxidase: HUW51_09210, HUW51_19490.
L-Normetanephrine => 3-Methoxy-4-hydroxyphenylglycolaldehyde. L-Normetanephrine + H2O + Oxygen <=> 3-Methoxy-4-hydroxyphenylglycolaldehyde + Ammonia + Hydrogen peroxide (R04893, EC 1.4.3.4). Catalysed by monoamine oxidase: HUW51_09210, HUW51_19490.
L-Adrenaline => 3,4-Dihydroxymandelaldehyde. L-Adrenaline + H2O + Oxygen <=> 3,4-Dihydroxymandelaldehyde + Methylamine + Hydrogen peroxide (R02919, EC 1.4.3.4). Catalysed by monoamine oxidase: HUW51_09210, HUW51_19490.
L-Metanephrine => 3-Methoxy-4-hydroxyphenylglycolaldehyde. L-Metanephrine + H2O + Oxygen <=> 3-Methoxy-4-hydroxyphenylglycolaldehyde + Hydrogen peroxide + Methylamine (R04894, EC 1.4.3.4). Catalysed by monoamine oxidase: HUW51_09210, HUW51_19490.
